One subsystem of EMBL GEMs Nocardia higoensis NBRC 100133, a genome-scale metabolic model of Nocardia higoensis NBRC 100133: 35 reactions and 33 genes.
The model file names no subsystems; reactions are grouped by the subsystem or pathway that their identifiers have in BiGG, VMH, KEGG or MetaCyc, so a group may be only a fragment of its pathway.

1. Acetylornithine deacetylase, EC 3.5.1.16
   N2-Acetyl-L-ornithine + H2O -> Acetate + Ornithine  (cytosol)
   Genes: WP_083884076.1

2. Ornithine carbamoyltransferase, EC 2.1.3.3
   Carbamoyl phosphate + Ornithine <-> L-Citrulline + H+ + Phosphate  (cytosol)
   Genes: WP_040795594.1

3. Argininosuccinate synthase, EC 6.3.4.5
   L-Aspartate + ATP + L-Citrulline -> AMP + N(omega)-(L-Arginino)succinate + H+ + Diphosphate  (cytosol)
   Genes: WP_040795606.1

4. Argininosuccinate lyase, EC 4.3.2.1
   N(omega)-(L-Arginino)succinate <-> L-Arginine + Fumarate  (cytosol)
   Genes: WP_083883970.1

5. Ornithine cyclodeaminase, EC 4.3.1.12
   Ornithine -> Ammonium + L-Proline  (cytosol)
   Genes: WP_040795197.1

6. Proline dehydrogenase, EC 1.5.99.8
   FAD + L-Proline -> 1-Pyrroline-5-carboxylate + FADH2 + H+  (cytosol)
   Genes: WP_040796119.1

7. 1-pyrroline-5-carboxylate dehydrogenase, EC 1.5.1.12
   1-Pyrroline-5-carboxylate + 2 H2O + NAD+ -> L-Glutamate + H+ + NADH  (cytosol)
   Genes: WP_040798104.1

8. N-acetylglutamate synthase, EC 2.3.1.1
   Acetyl-CoA + L-Glutamate -> N-Acetyl-L-glutamate + CoA + H+  (cytosol)
   Genes: WP_040795592.1 or WP_085999037.1

9. Acetylglutamate kinase, EC 2.7.2.8
   N-Acetyl-L-glutamate + ATP -> N-Acetyl-L-glutamyl 5-phosphate + ADP  (cytosol)
   Genes: WP_040795593.1

10. N-acetyl-g-glutamyl-phosphate reductase, EC 1.2.1.38
   N-Acetyl-L-glutamate 5-semialdehyde + NADP+ + Phosphate <-> N-Acetyl-L-glutamyl 5-phosphate + H+ + NADPH  (cytosol)
   Genes: WP_040795591.1

11. Acetylornithine transaminase, EC 2.6.1.11
   N2-Acetyl-L-ornithine + 2-Oxoglutarate <-> N-Acetyl-L-glutamate 5-semialdehyde + L-Glutamate  (cytosol)
   Genes: WP_083883960.1

12. N-acetylornithine deacetylase
   N-Acetyl-L-glutamate 5-semialdehyde + H2O -> Acetate + L-Glutamate 5-semialdehyde  (cytosol)
   Genes: WP_083884076.1

13. L-glutamate 5-semialdehyde dehydratase (spontaneous)
   L-Glutamate 5-semialdehyde -> 1-Pyrroline-5-carboxylate + H+ + H2O  (cytosol)
   Genes: none (spontaneous)

14. Pyrroline-5-carboxylate reductase, EC 1.5.1.2
   1-Pyrroline-5-carboxylate + 2 H+ + NADPH -> NADP+ + L-Proline  (cytosol)
   Genes: WP_040798970.1

15. Pyrroline-5-carboxylate reductase(nadh), EC 1.5.99.8
   1-Pyrroline-5-carboxylate + 2 H+ + NADH -> NAD+ + L-Proline  (cytosol)
   Genes: WP_040798970.1

16. Glutamate 5-kinase, EC 2.7.2.11
   ATP + L-Glutamate -> ADP + L-Glutamate 5-phosphate  (cytosol)
   Genes: WP_040795071.1

17. Glutamate-5-semialdehyde dehydrogenase, EC 1.2.1.41
   L-Glutamate 5-phosphate + H+ + NADPH -> L-Glutamate 5-semialdehyde + NADP+ + Phosphate  (cytosol)
   Genes: WP_040795060.1

18. Glutamate 5 semialdehyde dehydrogenase, EC 1.2.1.41
   L-Glutamate 5-phosphate + H+ + NADH -> L-Glutamate 5-semialdehyde + NAD+ + Phosphate  (cytosol)
   Genes: WP_040795060.1

19. 2-keto-4-methylthiobutyrate transamination, EC 2.6.1.5, 2.6.1.57
   L-Glutamate + 2-keto-4-methylthiobutyrate -> 2-Oxoglutarate + L-Methionine  (cytosol)
   Genes: WP_085998987.1

20. 4-aminobutyrate transaminase, EC 2.6.1.19
   4-Aminobutanoate + 2-Oxoglutarate -> L-Glutamate + Succinic semialdehyde  (cytosol)
   Genes: WP_040794708.1 or WP_040799978.1

21. Gamma-hydroxybutyrate dehydrogenase (NADH), EC 1.1.1.61
   H+ + NADH + Succinic semialdehyde <-> Gamma-hydroxybutyrate + NAD+  (cytosol)

22. Succinate-semialdehyde dehydrogenase (NAD), EC 1.2.1.24
   H2O + NAD+ + Succinic semialdehyde -> 2 H+ + NADH + Succinate  (cytosol)
   Genes: WP_040794115.1 or WP_040797928.1 or WP_040798481.1 or (WP_040794115.1 and WP_040796500.1)

23. Succinate-semialdehyde dehydrogenase (NADP), EC 1.2.1.79
   H2O + NADP+ + Succinic semialdehyde -> 2 H+ + NADPH + Succinate  (cytosol)
   Genes: WP_040794115.1 or WP_040795007.1 or WP_040796500.1 or WP_040797928.1 or WP_040798481.1 or WP_040800727.1 or (WP_040794115.1 and WP_040796500.1)

24. Ornithine transaminase, EC 2.6.1.13
   2-Oxoglutarate + Ornithine -> L-Glutamate + L-Glutamate 5-semialdehyde  (cytosol)
   Genes: WP_040795695.1

25. Putrescine Transaminase, EC 2.6.1.82
   2-Oxoglutarate + Putrescine -> 4-Aminobutanal + L-Glutamate  (cytosol)
   Genes: WP_040795695.1

26. Aminobutyraldehyde dehydrogenase, EC 1.2.1.3
   4-Aminobutanal + H2O + NAD+ -> 4-Aminobutanoate + 2 H+ + NADH  (cytosol)
   Genes: WP_040795731.1

27. Ornithine Decarboxylase, EC 4.1.1.17
   H+ + Ornithine -> CO2 + Putrescine  (cytosol)
   Genes: WP_040797271.1

28. Spermidine synthase, EC 2.5.1.16
   S-Adenosylmethioninamine + Putrescine -> 5-Methylthioadenosine + H+ + Spermidine  (cytosol)

29. 5  methylthioadenosine phosphorylase, EC 2.4.2.28
   5-Methylthioadenosine + Phosphate -> Adenine + 5-Methylthio-5-deoxy-D-ribose 1-phosphate  (cytosol)
   Genes: WP_040794584.1

30. 5-methylthioribose-1-phosphate isomerase, EC 5.3.1.23
   5-Methylthio-5-deoxy-D-ribose 1-phosphate <-> 5-Methylthio-5-deoxy-D-ribulose 1-phosphate  (cytosol)
   Genes: WP_083884249.1

31. 5-Methylthio-5-deoxy-D-ribulose 1-phosphate dehydratase, EC 4.2.1.109
   5-Methylthio-5-deoxy-D-ribulose 1-phosphate -> H2O + 2,3-diketo-5-methylthio-1-phosphopentane  (cytosol)

32. 2,3-diketo-5-methylthio-1-phosphopentane degradation reaction
   3 H2O + 2 NAD+ + 2,3-diketo-5-methylthio-1-phosphopentane -> Formate + 4 H+ + 2 NADH + Phosphate + 2-keto-4-methylthiobutyrate  (cytosol)

33. Adenosylmethionine decarboxylase, EC 4.1.1.50
   S-Adenosyl-L-methionine + H+ -> S-Adenosylmethioninamine + CO2  (cytosol)
   Genes: WP_040797272.1

34. Aminopeptidase (pro-gly)
   H2O + L-Prolinylglycine -> Glycine + L-Proline  (cytosol)
   Genes: WP_040795348.1

35. Carbamoyl-phosphate synthase (glutamine-hydrolysing), EC 6.3.5.5
   2 ATP + L-Glutamine + H2O + Bicarbonate -> 2 ADP + Carbamoyl phosphate + L-Glutamate + 2 H+ + Phosphate  (cytosol)
   Genes: WP_040797075.1 or WP_040797076.1

Genes: WP_040794708.1, WP_040799978.1, WP_040795731.1, WP_040795593.1, WP_040795592.1, WP_085999037.1, WP_083884076.1, WP_083883960.1, WP_040797272.1, WP_040795591.1, WP_040795348.1, WP_083883970.1, WP_040795606.1, WP_040797075.1, WP_040797076.1, WP_040795060.1, WP_040795071.1, WP_040794584.1, WP_083884249.1, WP_040795594.1, WP_040795197.1, WP_040797271.1, WP_040795695.1, WP_040798104.1, WP_040798970.1, WP_040796119.1, WP_040794115.1, WP_040797928.1, WP_040798481.1, WP_040796500.1, WP_040795007.1, WP_040800727.1, WP_085998987.1

Subsystem: Arginine and proline metabolism